Cysteine Metabolism in Wenzhouxiangella marina KCTC 42284
Subsystem of EMBL GEMs Wenzhouxiangella marina KCTC 42284, a genome-scale metabolic model of Wenzhouxiangella marina KCTC 42284. It holds 13 reactions and 14 genes.
The model file names no subsystems; reactions are grouped by the subsystem or pathway that their identifiers have in BiGG, VMH, KEGG or MetaCyc, so a group may be only a fragment of its pathway.

1. Alanyl aminopeptidase (cys-gly) (AMPTASECG), EC 3.4.13.18
   Cys-Gly + H2O -> L-Cysteine + Glycine  (cytosol)
   Genes: WP_049724525.1 or WP_049726364.1 or WP_049726389.1 or WP_049726586.1

2. Cysteine synthase  Thiosulfate (AHSERL4), EC 2.5.1.47, 2.5.1.49, 4.2.99.8
   O-Acetyl-L-serine + Reduced thioredoxin + Thiosulfate <-> Acetate + L-Cysteine + H+ + Sulfite + Oxidized thioredoxin  (cytosol)
   Genes: WP_049725684.1

3. Cysteine Desulfhydrase (CYSDS), EC 4.4.1.8
   L-Cysteine + H2O -> Hydrogen sulfide + Ammonium + Pyruvate  (cytosol)
   Genes: WP_049724136.1 or WP_049726305.1

4. Cysteine synthase (CYSS), EC 2.5.1.65
   O-Acetyl-L-serine + Hydrogen sulfide -> Acetate + L-Cysteine + H+  (cytosol)
   Genes: WP_049725684.1

5. Cysteine synthase (CYSS_2), EC 2.5.1.47, 2.5.1.65
   O-Acetyl-L-serine + Hydrogen sulfide -> Acetate + L-Cysteine  (cytosol)
   Genes: WP_049725684.1

6. Sulfite reductase  NADPH2 (SULR), EC 1.8.1.2
   5 H+ + 3 NADPH + Sulfite -> 3 H2O + Hydrogen sulfide + 3 NADP+  (cytosol)

7. Sulfate adenyltransferase (SADT2), EC 2.7.7.4
   ATP + GTP + H2O + Sulfate -> Adenosine 5'-phosphosulfate + GDP + Phosphate + Diphosphate  (cytosol)
   Genes: WP_049726200.1

8. Adenylyl-sulfate kinase (ADSK), EC 2.7.1.25
   Adenosine 5'-phosphosulfate + ATP -> ADP + H+ + 3'-Phosphoadenylyl sulfate  (cytosol)
   Genes: WP_049726297.1

9. Phosphoadenylyl-sulfate reductase (thioredoxin) (PAPSR), EC 1.8.4.8
   3'-Phosphoadenylyl sulfate + Reduced thioredoxin -> 2 H+ + Adenosine 3',5'-bisphosphate + Sulfite + Oxidized thioredoxin  (cytosol)
   Genes: WP_049725835.1

10. 3',5'-bisphosphate nucleotidase (BPNT), EC 3.1.3.7
   H2O + Adenosine 3',5'-bisphosphate -> AMP + Phosphate  (cytosol)
   Genes: WP_049724581.1

11. Phosphoadenylyl-sulfate reductase (glutaredoxin) (PAPSR2), EC 1.8.4.8
   Glutaredoxin (reduced) + 3'-Phosphoadenylyl sulfate -> Glutaredoxin (oxidized) + 2 H+ + Adenosine 3',5'-bisphosphate + Sulfite  (cytosol)
   Genes: WP_049725961.1

12. Serine O-acetyltransferase (SERAT), EC 2.3.1.30
   Acetyl-CoA + L-Serine <-> O-Acetyl-L-serine + CoA  (cytosol)
   Genes: WP_082169707.1

13. O-acetyl-L-serine sulfhydrylase (SLCYSS), EC 2.5.1.47
   O-Acetyl-L-serine + Thiosulfate -> Acetate + S-Sulfo-L-cysteine  (cytosol)
   Genes: WP_049725684.1 or WP_049725834.1